A KEGG organism pathway
Organism: Cephus cinctus (wheat stem sawfly) (Eukaryotes > Animals > Insects > Hymenoptera)
Derived from the reference map by orthology, which does not show that the pathway is active here.

Reaction sequence 1:
(1) [Protein]-L-serine => (Xyl)1 (Ser)1. UDP-D-xylose + [Protein]-L-serine <=> UDP + G00154 (R05925, EC 2.4.2.26). Catalysed by protein xylosyltransferase: oxt (107264033).
(2) (Xyl)1 (Ser)1 => (Gal)1 (Xyl)1 (Ser)1. UDP-D-galactose + G00154 <=> UDP + G00155 (R05926, EC 2.4.1.133). Catalysed by xylosylprotein 4-beta-galactosyltransferase: beta4GalT7 (107268680).
(3) (Gal)1 (Xyl)1 (Ser)1 => (Gal)2 (Xyl)1 (Ser)1. UDP-D-galactose + G00155 <=> UDP + G00156 (R05927, EC 2.4.1.134). Catalysed by galactosylxylosylprotein 3-beta-galactosyltransferase: beta3GalTII (107266373).
(4) (Gal)2 (Xyl)1 (Ser)1 => (Gal)2 (GlcA)1 (Xyl)1 (Ser)1. UDP-D-glucuronate + G00156 <=> UDP + G00157 (R05928, EC 2.4.1.135). Catalysed by galactosylgalactosylxylosylprotein 3-beta-glucuronosyltransferase 3: GlcAT-I (107264164).

Reaction sequence 2:
(1) (Gal)2 (GlcA)1 (Xyl)1 (Ser)1 => (Gal)2 (GlcA)1 (GlcNAc)1 (Xyl)1 (Ser)1. UDP-N-acetyl-D-glucosamine + G00157 <=> UDP + G00162 (R05930, EC 2.4.1.223). Catalysed by alpha-1,4-N-acetylglucosaminyltransferase EXTL3: botv (107268133).
(2) (Gal)2 (GlcA)1 (GlcNAc)1 (Xyl)1 (Ser)1 => (Gal)2 (GlcA)2 (GlcNAc)1 (Xyl)1 (Ser)1. UDP-D-glucuronate + G00162 <=> UDP + G00163 (R05935, EC 2.4.1.225). Catalysed by glucuronyl/N-acetylglucosaminyl transferase EXT1: ttv (107267679); glucuronyl/N-acetylglucosaminyl transferase EXT2: sotv (107262845).
(3) (Gal)2 (GlcA)2 (GlcNAc)1 (Xyl)1 (Ser)1 => (Gal)2 (GlcA)2 (GlcNAc)2 (Xyl)1 (Ser)1. UDP-N-acetyl-D-glucosamine + G00163 <=> UDP + G00164 (R05936, EC 2.4.1.224). Catalysed by alpha-1,4-N-acetylglucosaminyltransferase EXTL3: botv.

Further reactions:
- G00164 + UDP-D-glucuronate <=> G00165 + UDP (R10138, EC 2.4.1.225). Catalysed by glucuronyl/N-acetylglucosaminyl transferase EXT1: ttv; glucuronyl/N-acetylglucosaminyl transferase EXT2: sotv.
- G00165 + UDP-N-acetyl-D-glucosamine <=> G13062 + UDP (R10139, EC 2.4.1.224). Catalysed by glucuronyl/N-acetylglucosaminyl transferase EXT1: ttv; glucuronyl/N-acetylglucosaminyl transferase EXT2: sotv.

Other genes on the map:
- sfl (107272852): bifunctional heparan sulfate N-deacetylase/N-sulfotransferase isoform X1 [K02577; EC 3.5.1.-, 2.8.2.8]
- Hsepi (107269276): D-glucuronyl C5-epimerase B isoform X2 [K01793; EC 5.1.3.17]
- Hs2st (107273797): heparin sulfate O-sulfotransferase isoform X1 [K02513; EC 2.8.2.-]
- Hs6st (107272343): heparan-sulfate 6-O-sulfotransferase 2 isoform X1 [K02514; EC 2.8.2.-]
- Hs3st-B (107267877): heparan sulfate glucosamine 3-O-sulfotransferase 6 [K07809; EC 2.8.2.30]
- Hs3st-A (107271182): heparan sulfate glucosamine 3-O-sulfotransferase 1 [K08104; EC 2.8.2.23]

The pathway described above: Glycosaminoglycan biosynthesis - heparan sulfate / heparin - Cephus cinctus (wheat stem sawfly)
KEGG pathway ccin00534
Class: Metabolism > Glycan biosynthesis and metabolism

Modules complete in this genome:
- Glycosaminoglycan biosynthesis, linkage tetrasaccharide (M00057)
- Glycosaminoglycan biosynthesis, heparan sulfate backbone (M00059)
